MapMan bin: Protein modification > cysteine disulfide formation > endoplasmic reticulum
Species: Elaeis guineensis
Database: MapMan bin assignment (PLAZA 5.0)
Identifier: 18.12.1
Parent bin: Protein modification > cysteine disulfide formation
Child terms with annotated genes: Protein modification > cysteine disulfide formation > endoplasmic reticulum > thiol-disulfide oxidoreductase (ERO) (2); Protein modification > cysteine disulfide formation > endoplasmic reticulum > protein disulfide isomerase (PDI-M) (1); Protein modification > cysteine disulfide formation > endoplasmic reticulum > protein disulfide isomerase (PDI-B) (1); Protein modification > cysteine disulfide formation > endoplasmic reticulum > protein disulfide isomerase (PDI-L) (4); Protein modification > cysteine disulfide formation > endoplasmic reticulum > protein disulfide isomerase (PDI-A) (3); Protein modification > cysteine disulfide formation > endoplasmic reticulum > protein disulfide isomerase (PDI-S) (3)

Protein modification > cysteine disulfide formation > endoplasmic reticulum > thiol-disulfide oxidoreductase (ERO) (2):
p5.00_sc00027_p0024 p5.00_sc00436_p0005

Protein modification > cysteine disulfide formation > endoplasmic reticulum > protein disulfide isomerase (PDI-M) (1):
- p5.00_sc00005_p0046

Protein modification > cysteine disulfide formation > endoplasmic reticulum > protein disulfide isomerase (PDI-B) (1):
- p5.00_sc00045_p0173

Protein modification > cysteine disulfide formation > endoplasmic reticulum > protein disulfide isomerase (PDI-L) (4):
- p5.00_sc00001_p0404
- p5.00_sc00045_p0099
- p5.00_sc00205_p0013
- p5.00_sc00571_p0008

Protein modification > cysteine disulfide formation > endoplasmic reticulum > protein disulfide isomerase (PDI-A) (3):
- p5.00_sc00121_p0071
- p5.00_sc00009_p0091
- p5.00_sc00025_p0075

Protein modification > cysteine disulfide formation > endoplasmic reticulum > protein disulfide isomerase (PDI-S) (3):
p5.00_sc00007_p0301 p5.00_sc00009_p0091 p5.00_sc00025_p0075
